Secondary metabolism > phenolics > flavonoid biosynthesis > dihydroflavonols
Zoysia japonica ssp. nagirizaki, MapMan bin assignment (PLAZA 5.0)

Identifier: 9.2.2.5
Parent bin: Secondary metabolism > phenolics > flavonoid biosynthesis
Child terms with annotated genes: Secondary metabolism > phenolics > flavonoid biosynthesis > dihydroflavonols > flavonoid 3'-hydroxylase (3); Secondary metabolism > phenolics > flavonoid biosynthesis > dihydroflavonols > flavanone 3-hydroxylase (1)

Secondary metabolism > phenolics > flavonoid biosynthesis > dihydroflavonols > flavonoid 3'-hydroxylase (3):
Zjn_sc00073.1.g00190.1.am.mk, Zjn_sc00136.1.g00270.1.am.mkhc, Zjn_sc00039.1.g02700.1.am.mk

Secondary metabolism > phenolics > flavonoid biosynthesis > dihydroflavonols > flavanone 3-hydroxylase (1):
- Zjn_sc00023.1.g05630.1.am.mk
